Glycolysis / Gluconeogenesis in Bacteroides zoogleoformans
Subsystem of 28119.4 (emmamglass/ProbioticsAndWomensHealth), a genome-scale metabolic model of Bacteroides zoogleoformans. It holds 22 reactions and 36 genes.
The model file names no subsystems; reactions are grouped by the subsystem or pathway that their identifiers have in BiGG, VMH, KEGG or MetaCyc, so a group may be only a fragment of its pathway.
Identifiers like bzg:C4H11_00935 are KEGG genes, often of other species, which seem to stand in for this genome's matching genes.

1. Aldose 1-epimerase, EC 5.1.3.3
   D-Glucose <-> beta-D-Glucose  (cytosol)
   Genes: bzg:C4H11_00935 or pdn:HMPREF9137_1999 or bzg:C4H11_02810 or poc:NCTC13071_00871

2. Glucokinase, EC 2.7.1.1, 2.7.1.2
   ATP + beta-D-Glucose <-> beta-D-Glucose 6-phosphate + ADP + H+  (cytosol)
   Genes: pbj:VN24_04370 or bzg:C4H11_13865 or myl:C3E77_01360

3. Glucose-6-Phosphate Isomerase, EC 5.1.3.15, 5.3.1.9
   D-glucose-6-phosphate <-> beta-D-Glucose 6-phosphate  (cytosol)
   Genes: bzg:C4H11_11500

4. Glucose-6-Phosphate Isomerase, EC 5.3.1.9
   beta-D-Glucose 6-phosphate <-> D-fructose-6-phosphate  (cytosol)
   Genes: bzg:C4H11_11500

5. Acetyl-Coa Synthetase, EC 6.2.1.1
   ATP + CoA + Acetate -> PPi + AMP + Acetyl-CoA + H+  (cytosol)
   Genes: rch:RUM_09930 or bzg:C4H11_07905

6. pyruvate synthase, EC 1.2.7.-, 1.2.7.1
   2 Oxidizedferredoxin + CoA + Pyruvate <-> 2 Reducedferredoxin + CO2 + Acetyl-CoA + H+  (cytosol)
   Genes: bzg:C4H11_11165 or kst:KSMBR1_2666 or abra:BN85308230 or bzg:C4H11_05030 or bzg:C4H11_11155 or bzg:C4H11_09685 or bzg:C4H11_09690

7. Acetate--Coa Ligase (Adp-Forming), EC 6.2.1.13
   ATP + CoA + Acetate <-> ADP + Phosphate + Acetyl-CoA  (cytosol)
   Genes: thv:ADU37_CDS00650

8. Alpha-D-Glucose-1-Phosphate Phosphohydrolase, EC 3.1.3.10
   H2O + Glucose-1-phosphate -> Phosphate + ALPHA-D-GLUCOSE  (cytosol)
   Genes: bzg:C4H11_06625

9. ATP:alpha-D-glucose 6-phosphotransferase, EC 2.7.1.1, 2.7.1.2
   ATP + ALPHA-D-GLUCOSE <-> 6-O-phosphonato-alpha-D-glucopyranose + ADP + H+  (cytosol)
   Genes: pbj:VN24_04370 or bzg:C4H11_13865 or myl:C3E77_01360

10. RXN-6182, EC 5.3.1.9
   6-O-phosphonato-alpha-D-glucopyranose <-> 6-O-phosphonato-beta-D-fructofuranose  (cytosol)
   Genes: bzg:C4H11_11500

11. 6-phosphofructokinase, EC 2.7.1.11
   ATP + 6-O-phosphonato-beta-D-fructofuranose <-> ADP + H+ + 1,6-di-O-phosphonato-beta-D-fructofuranose  (cytosol)
   Genes: bzg:C4H11_07965 or bzg:C4H11_05445

12. 1,6-Diphosphofructose aldolase, EC 4.1.2.13
   1,6-di-O-phosphonato-beta-D-fructofuranose <-> Glycerone-phosphate + Glyceraldehyde3-phosphate  (cytosol)
   Genes: bzg:C4H11_04585

13. Triosephosphate Isomerase, EC 5.3.1.1
   Glyceraldehyde3-phosphate <-> Glycerone-phosphate  (cytosol)
   Genes: peo:AS203_08950 or bzg:C4H11_12680

14. 3-phosphoglyceraldehyde dehydrogenase, EC 1.2.1.12, 1.2.1.59
   NAD + Phosphate + Glyceraldehyde3-phosphate <-> 1,3-Bisphospho-D-glycerate + NADH + H+  (cytosol)
   Genes: bzg:C4H11_05735

15. 3-PGK, EC 2.7.2.3
   ATP + 3-Phosphoglycerate <-> ADP + 1,3-Bisphospho-D-glycerate  (cytosol)
   Genes: bzg:C4H11_00110

16. ATP:oxaloacetate carboxy-lyase (transphosphorylating), EC 4.1.1.49
   ATP + Oxaloacetate <-> ADP + CO2 + Phosphoenolpyruvate  (cytosol)
   Genes: bzg:C4H11_09605

17. 14-3-2-protein, EC 4.2.1.11
   2-Phospho-D-glycerate <-> H2O + Phosphoenolpyruvate  (cytosol)
   Genes: bzg:C4H11_12570

18. ATP:pyruvate 2-O-phosphotransferase, EC 2.7.1.40
   ADP + Phosphoenolpyruvate + H+ <-> ATP + Pyruvate  (cytosol)
   Genes: bzg:C4H11_08190

19. pyruvate dehydrogenase E1 component alpha subunit, EC 1.2.4.1, 2.2.1.6, 4.1.1.1
   Pyruvate + TPP + H+ -> CO2 + 2-Hydroxyethyl-ThPP  (cytosol)
   Genes: bzg:C4H11_04205 or bzg:C4H11_04210

20. Phosphoglucomutase, EC 5.4.2.2, 5.4.2.5
   Glucose-1-phosphate <-> D-glucose-6-phosphate  (cytosol)
   Genes: salx:SALLE_v1c03860 or bzg:C4H11_13615

21. 2-Phospho-D-glycerate 2,3-phosphomutase, EC 5.4.2.1, 5.4.2.11, 5.4.2.12
   3-Phosphoglycerate <-> 2-Phospho-D-glycerate  (cytosol)
   Genes: bzg:C4H11_08905 or bzg:C4H11_07155

22. Enzyme N6-(Dihydrolipoyl)Lysine:Nad+ Oxidoreductase; Dihydrolipoyl Dehydrogenase, EC 1.8.1.4
   Dihydrolipoamide-E + NAD <-> Enzyme N6-(lipoyl)lysine + NADH + H+  (cytosol)
   Genes: bzg:C4H11_09335

Genes: bzg:C4H11_04205, bzg:C4H11_04210, bzg:C4H11_00935, pdn:HMPREF9137_1999, bzg:C4H11_02810, poc:NCTC13071_00871, rch:RUM_09930, bzg:C4H11_07905, bzg:C4H11_11165, kst:KSMBR1_2666, abra:BN85308230, bzg:C4H11_05030, bzg:C4H11_11155, bzg:C4H11_09685, bzg:C4H11_09690, bzg:C4H11_06625, pbj:VN24_04370, bzg:C4H11_13865, myl:C3E77_01360, thv:ADU37_CDS00650, bzg:C4H11_07965, bzg:C4H11_05445, bzg:C4H11_05735, bzg:C4H11_12570, bzg:C4H11_09605, salx:SALLE_v1c03860, bzg:C4H11_13615, bzg:C4H11_08905, bzg:C4H11_07155, bzg:C4H11_09335, bzg:C4H11_11500, bzg:C4H11_04585, bzg:C4H11_00110, peo:AS203_08950, bzg:C4H11_12680, bzg:C4H11_08190